Protein homeostasis > ubiquitin-proteasome system > ubiquitin-fold protein conjugation > SUMO conjugation (sumoylation)
Physcomitrium patens, MapMan bin assignment (MapMan store resource 542)

Identifier: 19.2.2.2
Parent bin: Protein homeostasis > ubiquitin-proteasome system > ubiquitin-fold protein conjugation
Child terms with annotated genes: Protein homeostasis > ubiquitin-proteasome system > ubiquitin-fold protein conjugation > SUMO conjugation (sumoylation) > ubiquitin-fold protein (SUMO) (6); Protein homeostasis > ubiquitin-proteasome system > ubiquitin-fold protein conjugation > SUMO conjugation (sumoylation) > SUMO activating E1 heterodimer (3); Protein homeostasis > ubiquitin-proteasome system > ubiquitin-fold protein conjugation > SUMO conjugation (sumoylation) > SUMO conjugation E2 enzyme (SCE1) (2); Protein homeostasis > ubiquitin-proteasome system > ubiquitin-fold protein conjugation > SUMO conjugation (sumoylation) > SUMO E3 ligase activities (9); Protein homeostasis > ubiquitin-proteasome system > ubiquitin-fold protein conjugation > SUMO conjugation (sumoylation) > SUMO chain-forming-ligase E4 enzyme (PIAL) (1)

Protein homeostasis > ubiquitin-proteasome system > ubiquitin-fold protein conjugation > SUMO conjugation (sumoylation) > ubiquitin-fold protein (SUMO) (6):
- pp3c11_8940v3.1
- pp3c14_19600v3.1
- pp3c15_16610v3.1
- pp3c2_12120v3.1
- pp3c6_10360v3.1
- pp3c9_16810v3.1

Protein homeostasis > ubiquitin-proteasome system > ubiquitin-fold protein conjugation > SUMO conjugation (sumoylation) > SUMO activating E1 heterodimer (3):
- pp3c16_16590v3.1
- pp3c21_6470v3.1
- pp3c27_1900v3.1

Protein homeostasis > ubiquitin-proteasome system > ubiquitin-fold protein conjugation > SUMO conjugation (sumoylation) > SUMO conjugation E2 enzyme (SCE1) (2):
pp3c8_18320v3.1, pp3c24_19480v3.1

Protein homeostasis > ubiquitin-proteasome system > ubiquitin-fold protein conjugation > SUMO conjugation (sumoylation) > SUMO E3 ligase activities (9):
pp3c24_13070v3.1, pp3c8_11400v3.1, pp3c23_16570v3.1, pp3c23_10880v3.1, pp3c20_14150v3.1, pp3c20_14153v3.1, pp3c20_12000v3.1, pp3c22_18560v3.1, pp3c23_6780v3.1

Protein homeostasis > ubiquitin-proteasome system > ubiquitin-fold protein conjugation > SUMO conjugation (sumoylation) > SUMO chain-forming-ligase E4 enzyme (PIAL) (1):
pp3c25_1090v3.1
